Organism: Pyrrhoderma noxium. Proteins placed by automatic annotation (unreviewed entries).

Sub-pathway: alpha-D-mannose 1-phosphate from D-fructose 6-phosphate
Step 1 of 2: mannose-6-phosphate isomerase (EC 5.3.1.8). Genes: PNOK_0774400 (A0A286U9D9), PNOK_0707000 (A0A286UBS1)
  D-mannose 6-phosphate = D-fructose 6-phosphate [RHEA:12356]
Step 2 of 2: phosphomannomutase (EC 5.4.2.8). Genes: PNOK_0500800 (A0A286UKQ6)
  alpha-D-mannose 1-phosphate = D-mannose 6-phosphate [RHEA:11140]

Pathway: GDP-alpha-D-mannose biosynthesis (nucleotide-sugar biosynthesis) in Pyrrhoderma noxium.
